Benzoate degradation in Lactobacillus oris PB013 T2 3
Subsystem of AGORA2 Lactobacillus oris PB013 T2 3, a genome-scale metabolic model of Lactobacillus oris PB013 T2 3, version 2.01. It holds 4 reactions and 5 genes.
Reactions are grouped by the subsystem they have in other AGORA2 strains.

1. 4-oxalocrotonate tautomerase, EC 5.3.2.6
   2-Hydroxymuconate <=> 4-Oxalocrotonate  (cytoplasm)
   Genes: N4599_RS00870 [WP_003715255.1] or HMPREF9265_RS01385

2. 4-Oxalocrotonate decarboxylase
   H2O + H+ + 4-Oxalocrotonate <=> 4-Hydroxy-2-oxopentanoate + CO2  (cytoplasm)
   Genes: WP_003714161.1

3. 4-carboxymuconolactone decarboxylase, EC 4.1.1.44
   2-Carboxy-2,5-dihydro-5-oxofuran-2-acetate + H+ => 5-Oxo-4,5-dihydrofuran-2-acetate + CO2  (cytoplasm)
   Genes: WP_003713752.1 or HMPREF9265_RS07660

4. 4-hydroxy-3-polyprenylbenzoate carboxy-lyase
   2-Polyprenylphenol + CO2 <=> 4-Hydroxy-3-polyprenylbenzoate + H+  (cytoplasm)
   Genes: WP_003714161.1

Genes: N4599_RS00870, HMPREF9265_RS01385, WP_003713752.1, HMPREF9265_RS07660, WP_003714161.1